C5-Branched dibasic acid metabolism - Sulfurovum lithotrophicum
KEGG pathway slh00660
Organism: Sulfurovum lithotrophicum (Prokaryotes > Bacteria > Campylobacterota > Sulfurovum)
The steps and any description are KEGG's general ones. This genome's genes are matched to them by orthology.
Class: Metabolism > Carbohydrate metabolism

## Isoleucine biosynthesis, pyruvate => 2-oxobutanoate (module M00535, partly present)
Step 1: Pyruvate => (R)-2-Methylmalate. Reaction R07399. No gene is listed for this step.
Step 2: (R)-2-Methylmalate <=> 2-Methylmaleate. (R)-2-Methylmalate <=> 2-Methylmaleate + H2O (R03896, EC 4.2.1.35). Catalysed by 3-isopropylmalate/(R)-2-methylmalate dehydratase large subunit: YH65_01290; 3-isopropylmalate/(R)-2-methylmalate dehydratase small subunit: YH65_03435.
Step 3: 2-Methylmaleate <=> D-erythro-3-Methylmalate. 2-Methylmaleate + H2O <=> D-erythro-3-Methylmalate (R03898, EC 4.2.1.35). Catalysed by 3-isopropylmalate/(R)-2-methylmalate dehydratase large subunit: YH65_01290; 3-isopropylmalate/(R)-2-methylmalate dehydratase small subunit: YH65_03435.
Step 4: D-erythro-3-Methylmalate <=> 2-Oxobutanoate. 2-Oxobutanoate + CO2 + NADH + H+ <=> D-erythro-3-Methylmalate + NAD+ (R00994, EC 1.1.1.85). Catalysed by 3-isopropylmalate dehydrogenase: YH65_03440.

## Further reactions
- Pyruvate => (S)-2-Acetolactate. (S)-2-Acetolactate + CO2 <=> 2 Pyruvate (R00226, EC 2.2.1.6). Catalysed by acetolactate synthase I/II/III large subunit: YH65_02955; acetolactate synthase I/III small subunit: YH65_02960.
- L-threo-3-Methylaspartate <=> L-Glutamate (R00262, EC 5.4.99.1). Catalysed by methylaspartate mutase sigma subunit: YH65_04365; methylaspartate mutase epsilon subunit: YH65_04370.
- Itaconate <=> Itaconyl-CoA. ATP + Itaconate + CoA <=> ADP + Orthophosphate + Itaconyl-CoA (R02404, EC 6.2.1.5). Catalysed by succinyl-CoA synthetase alpha subunit: YH65_08260; succinyl-CoA synthetase beta subunit: sucC (YH65_08265).
